Organism: Digitaria exilis
Source: MapMan bin assignment (PLAZA 5.0)

Phospholipid transverse translocation (36):
Dexi1A01G0005910, Dexi2A01G0026110, Dexi2A01G0031670, Dexi2B01G0024710, Dexi2B01G0030560, Dexi3A01G0014260, Dexi3A01G0018170, Dexi3B01G0014450, Dexi3B01G0018590, Dexi4A01G0013310, Dexi4A01G0015630, Dexi4A01G0019990, Dexi4B01G0013410, Dexi4B01G0015570, Dexi4B01G0019520, Dexi5A01G0013080, Dexi5B01G0013360, Dexi6A01G0012250, Dexi6B01G0010480, Dexi7A01G0003570, Dexi7A01G0017690, Dexi7B01G0004460, Dexi7B01G0018310, Dexi9A01G0006190, Dexi9A01G0023640,
Dexi9A01G0036670, Dexi9A01G0036680, Dexi9A01G0037010, Dexi9A01G0037020, Dexi9A01G0048870, Dexi9B01G0005900, Dexi9B01G0023090, Dexi9B01G0035330, Dexi9B01G0035340, Dexi9B01G0035840, Dexi9B01G0035850

TGD importer complex (4):
Dexi2A01G0011950, Dexi2B01G0011240, Dexi5B01G0039980, DexiUA01G0002200

Cofactor (2):
Dexi3A01G0030770, Dexi3B01G0032240

Long-chain acyl-CoA synthetase (4):
Dexi2B01G0012500 Dexi2A01G0013320 Dexi3B01G0004120 Dexi3A01G0004100

MapMan bin: Lipid metabolism > lipid trafficking > endoplasmic reticulum-plastid lipid transfer
Identifier: 5.8.2
Parent bin: Lipid metabolism > lipid trafficking
Child terms with annotated genes: Lipid metabolism > lipid trafficking > endoplasmic reticulum-plastid lipid transfer > phospholipid transverse translocation (36); Lipid metabolism > lipid trafficking > endoplasmic reticulum-plastid lipid transfer > TGD lipid importer complex (4); Lipid metabolism > lipid trafficking > endoplasmic reticulum-plastid lipid transfer > lipid trafficking cofactor (TGD5) (2); Lipid metabolism > lipid trafficking > endoplasmic reticulum-plastid lipid transfer > long-chain acyl-CoA synthetase (LACS9) (4)
